# Geobacillus thermoleovorans SGAir0747

Carbohydrate-active enzymes of this genome, by CAZy family (locus or protein name [GenBank protein]).
Taxonomy ID: 33941
Lineage: cellular organisms; Bacteria; Bacillati; Bacillota; Bacilli; Caryophanales; Anoxybacillaceae; Geobacillus; group; Geobacillus thermoleovorans
Glycoside Hydrolases (GH) in 19 proteins; GlycosylTransferases (GT) in 36 proteins; Carbohydrate Esterases (CE) in 7 proteins; Carbohydrate-Binding Modules (CBM) in 20 proteins

GH1
  C1N77_15000 [XIG83003.1]
  C1N77_17210 [XIG83382.1]
  C1N77_08860 [XIG83790.1]
GH4
  C1N77_10105 [XIG82153.1]
GH13
  C1N77_04530 [XIG81252.1]
  C1N77_17850 (TreC) [XIG83493.1]
  C1N77_05020 [XIG81338.1]
GH23
  C1N77_04000 [XIG81152.1]
GH36
  C1N77_15970 [XIG83171.1]
GH37
  C1N77_18065 [XIG83532.1]
GH42
  C1N77_03740 [XIG81106.1]
GH130
  C1N77_09780 [XIG82102.1]
GH176
  C1N77_03480 [XIG81065.1]
GT2
  C1N77_10590 [XIG82238.1]
  C1N77_02985 [XIG80983.1]
  C1N77_00710 [XIG80576.1]
  C1N77_16475 (fragment) [XIG83250.1]
  C1N77_08895 [XIG81945.1]
  C1N77_16325 [XIG83224.1]
  C1N77_10595 [XIG82239.1]
  C1N77_10790 [XIG82274.1]
  C1N77_13105 [XIG82658.1]
GT4
  C1N77_03940 [XIG81140.1]
  C1N77_09555 [XIG82067.1]
  C1N77_03950 [XIG81142.1]
  C1N77_10410 [XIG82206.1]
  C1N77_09535 [XIG82063.1]
  C1N77_06320 [XIG81541.1]
  C1N77_09540 [XIG82064.1]
  C1N77_09520 [XIG82061.1]
  C1N77_15830 (BshA) [XIG83144.1]
  C1N77_10420 [XIG82208.1]
  C1N77_03925 [XIG81137.1]
GT5
  C1N77_12060 [XIG82466.1]
GT8
  C1N77_05810 [XIG81451.1]
GT28
  C1N77_07360 [XIG81698.1]
  C1N77_07375 [XIG81701.1]
GT35
  C1N77_12065 [XIG82467.1]
GT51
  C1N77_12435 [XIG82538.1]
  C1N77_09060 [XIG81974.1]
  C1N77_15905 [XIG83158.1]
GT108
  C1N77_09810 [XIG83797.1]
  C1N77_09775 [XIG82101.1]
GT119
  C1N77_02810 (FtsW) [XIG80951.1]
  C1N77_02595 [XIG80912.1]
  C1N77_03965 [XIG81145.1]
GT132
  C1N77_10400 [XIG82204.1]
GTnc
  C1N77_10405 [XIG82205.1]
  C1N77_10630 (PseG) [XIG82246.1]
CE4
  C1N77_01845 [XIG80773.1]
  C1N77_05915 (PdaA) [XIG81471.1]
  C1N77_07370 [XIG81700.1]
  C1N77_07690 (PdaB) [XIG81746.1]
CE9
  C1N77_15325 (NagA) [XIG83056.1]
CE12
  C1N77_16700 [XIG83291.1]
CE14
  C1N77_15825 (Bshb1) [XIG83143.1]
CBM34+GH13
  C1N77_04550 [XIG81256.1]
CBM50
  C1N77_13295 (SpoviD) [XIG82694.1]
  C1N77_00255 [XIG80500.1]
  C1N77_18835 [XIG83660.1]
  C1N77_03225 [XIG81025.1]
  C1N77_18775 [XIG83649.1]
  C1N77_00315 [XIG80511.1]
  C1N77_15520 [XIG83088.1]
  C1N77_01535 [XIG80715.1]
  C1N77_09695 [XIG82089.1]
  C1N77_13515 [XIG82737.1]
  C1N77_01470 [XIG83704.1]
  C1N77_05205 [XIG81367.1]
CBM50+CBM50+CBM50
  C1N77_01640 [XIG80735.1]
CBM50+CBM50+CBM50+GH18
  C1N77_14430 [XIG82905.1]
CBM50+CBM50+GH18
  C1N77_08460 [XIG81868.1]
  C1N77_16360 [XIG83230.1]
CBM61+GH53+CBM61
  C1N77_03735 [XIG81105.1]
CBM68+CBM48+GH13
  C1N77_12325 (PulA) [XIG82516.1]